Cutin, suberine and wax biosynthesis - Triticum dicoccoides (wild emmer wheat)
KEGG pathway tdc00073
Organism: Triticum dicoccoides (wild emmer wheat) (Eukaryotes > Plants > Monocots > Grass family)
The steps and any description are KEGG's general ones. This genome's genes are matched to them by orthology.
Class: Metabolism > Lipid metabolism

Reactions:
- Long-chain aldehyde => Alkane. Long-chain aldehyde <=> Alkane + CO (R09466, EC 4.1.99.5). Catalysed by aldehyde decarbonylase: 119268601, 119268609, 119317146, 119318483, 119320989, 119321025, 119321193, 119324367, 119331085, 119355884, 119355886, 119365025.
- Long-chain acyl-CoA + Primary alcohol => Wax ester. Long-chain acyl-CoA + Long-chain alcohol <=> CoA + Wax ester (R13459, EC 2.3.1.75). Catalysed by long-chain-alcohol O-fatty-acyltransferase: 119328198, 119355502, 119367655.
- Hexadecanoic acid => 16-Hydroxypalmitate. Hexadecanoic acid + [Reduced NADPH---hemoprotein reductase] + Oxygen <=> 16-Hydroxypalmitate + [Oxidized NADPH---hemoprotein reductase] + H2O (R09451, EC 1.14.14.80). Catalysed by long-chain fatty acid omega-monooxygenase: 119284622, 119291544.
- Feruloyl-CoA + 16-Hydroxypalmitate => 16-Feruloyloxypalmitate. Feruloyl-CoA + 16-Hydroxypalmitate <=> CoA + 16-Feruloyloxypalmitate (R09106, EC 2.3.1.188). Catalysed by omega-hydroxypalmitate O-feruloyl transferase: 119268239, 119354013, 119354014, 119363167.
- 16-Hydroxypalmitate <=> 16-Oxopalmitate (R09448, EC 1.1.-.-). Catalysed by fatty acid omega-hydroxy dehydrogenase: 119267898, 119275743, 119301400.
- 16-Hydroxypalmitate => 10,16-Dihydroxyhexadecanoic acid. 16-Hydroxypalmitate + NADPH + Oxygen + H+ <=> 10,16-Dihydroxyhexadecanoic acid + NADP+ + H2O (R09460, EC 1.14.-.-). Catalysed by cytochrome P450 family 77 subfamily A: 119330532, 119338431.
- (9Z)-Octadecenoic acid => 18-Hydroxyoleate. (9Z)-Octadecenoic acid + [Reduced NADPH---hemoprotein reductase] + Oxygen <=> 18-Hydroxyoleate + [Oxidized NADPH---hemoprotein reductase] + H2O (R09452, EC 1.14.14.80). Catalysed by long-chain fatty acid omega-monooxygenase: 119269623, 119277639; long-chain fatty acid omega-monooxygenase: 119284622, 119291544.
- 18-Hydroxyoleate <=> 18-Oxooleate (R09455, EC 1.1.-.-). Catalysed by fatty acid omega-hydroxy dehydrogenase: 119267898, 119275743, 119301400.
- 18-Hydroxyoleate => 9,10-Epoxy-18-hydroxystearate. 18-Hydroxyoleate + Lipid hydroperoxide <=> 9,10-Epoxy-18-hydroxystearate + Alcohol (R09463, EC 1.11.2.3). Catalysed by peroxygenase: 119268927, 119276887, 119284970, 119291164, 119316428, 119317782, 119319604, 119319605, 119324049, 119324100, 119324724, 119325395, 119327730, 119330228, 119331470, 119333351, 119335318, 119338487, 119341596, 119355731, 119359691, 119359695, 119359737, 119359738, 119368021, 119368023, 119368024, 119368065, 119368066.
- Docosanoic acid => 22-Hydroxydocosanoate. Docosanoic acid + NADPH + Oxygen + H+ <=> 22-Hydroxydocosanoate + NADP+ + H2O (R09454, EC 1.14.-.-). Catalysed by fatty acid omega-hydroxylase: 119269719, 119333690.
- 22-Hydroxydocosanoate <=> 22-Oxodocosanoate (R09456, EC 1.1.-.-). Catalysed by fatty acid omega-hydroxy dehydrogenase: 119267898, 119275743, 119301400.
- (9Z)-Octadecenoic acid => 9,10-Epoxystearate. (9Z)-Octadecenoic acid + Lipid hydroperoxide <=> 9,10-Epoxystearate + Alcohol (R09462, EC 1.11.2.3). Catalysed by peroxygenase: 119268927, 119276887, 119284970, 119291164, 119316428, 119317782, 119319604, 119319605, 119324049, 119324100, 119324724, 119325395, 119327730, 119330228, 119331470, 119333351, 119335318, 119338487, 119341596, 119355731, 119359691, 119359695, 119359737, 119359738, 119368021, 119368023, 119368024, 119368065, 119368066.
- Long-chain acyl-CoA <=> Wax ester (R09474, EC 2.3.1.20). Catalysed by diacylglycerol/phytol O-acyltransferase: 119268553, 119302237, 119311056, 119311058, 119320860.
- Long-chain acyl-CoA => Long-chain alcohol. Long-chain acyl-CoA + 2 NADPH + 2 H+ <=> Long-chain alcohol + 2 NADP+ + CoA (R10104, EC 1.2.1.84). Catalysed by alcohol-forming fatty acyl-CoA reductase: 119266637, 119266640, 119270762, 119270937, 119274298, 119278046, 119280458, 119280459, 119284634, 119287174, 119287802, 119291533, 119292153, 119294509, 119294516, 119298835, 119302918, 119304244, 119305666, 119316032, 119320055, 119330436, 119334392, 119334641, 119336180, 119341477, 119347941, 119347942, 119348327, 119358192.
